Carbohydrate-active enzymes of one genome, by CAZy family (locus or protein name [GenBank protein]).
Glycoside Hydrolases (GH) in 72 proteins; GlycosylTransferases (GT) in 18 proteins; Carbohydrate Esterases (CE) in 2 proteins; Carbohydrate-Binding Modules (CBM) in 6 proteins

GH1
  GYM67_00855 [QYN59791.1]
  GYM67_00995 [QYN59815.1]
  GYM67_00885 [QYN59796.1]
GH2
  GYM67_08645 [QYN61108.1]
  GYM67_07210 [QYN60864.1]
  GYM67_03140 [QYN61277.1]
GH3
  GYM67_00075 [QYN59665.1]
  GYM67_00895 [QYN59798.1]
  GYM67_00080 [QYN59666.1]
  GYM67_02665 [QYN60098.1]
  GYM67_05890 [QYN60645.1]
GH5
  GYM67_03130 [QYN60174.1]
  GYM67_00965 [QYN61226.1]
GH5+CBM46
  GYM67_00860 [QYN59792.1]
GH13
  GYM67_00790 [QYN59781.1]
  GYM67_00590 [QYN59747.1]
GH18
  GYM67_03085 [QYN60166.1]
  GYM67_03105 [QYN60169.1]
GH20
  GYM67_03075 [QYN60164.1]
GH27
  GYM67_01045 (fragment) [QYN61230.1]
GH28+CE8
  GYM67_07400 [QYN60898.1]
GH29
  GYM67_08640 [QYN61107.1]
  GYM67_00955 [QYN59808.1]
  GYM67_05190 [QYN60528.1]
GH30
  GYM67_07580 [QYN60928.1]
  GYM67_02655 [QYN61260.1]
  GYM67_07585 [QYN60929.1]
GH31
  GYM67_08880 [QYN61394.1]
  GYM67_00960 (YicI) [QYN59809.1]
  GYM67_00890 (YicI) [QYN59797.1]
  GYM67_07135 (YicI) [QYN60851.1]
  GYM67_05225 [QYN60535.1]
  GYM67_08825 [QYN61139.1]
GH32
  GYM67_02795 [QYN60119.1]
  GYM67_00765 [QYN59778.1]
GH36
  GYM67_00285 [QYN59697.1]
  GYM67_00565 [QYN61216.1]
  GYM67_00280 [QYN59696.1]
  GYM67_00130 [QYN61208.1]
GH38
  GYM67_08620 [QYN61104.1]
  GYM67_03110 [QYN60170.1]
GH42
  GYM67_02660 [QYN61261.1]
  GYM67_06595 [QYN60759.1]
  GYM67_02040 [QYN59987.1]
  GYM67_00975 [QYN59811.1]
GH43
  GYM67_01050 [QYN59822.1]
  GYM67_01070 [QYN61231.1]
  GYM67_00970 [QYN59810.1]
  GYM67_01065 [QYN59825.1]
  GYM67_01165 [QYN59840.1]
  GYM67_01125 [QYN59834.1]
  GYM67_01040 (fragment) [QYN61229.1]
  GYM67_01115 (fragment) [QYN59832.1]
  GYM67_01055 [QYN59823.1]
GH43+CBM61
  GYM67_02020 [QYN59983.1]
GH43+CBM91
  GYM67_07405 [QYN60899.1]
GH51
  GYM67_04220 [QYN60358.1]
GH65
  GYM67_01025 [QYN59819.1]
GH78
  GYM67_07600 [QYN60932.1]
  GYM67_00880 [QYN59795.1]
GH94
  GYM67_00850 [QYN59790.1]
  GYM67_00985 [QYN59813.1]
GH101+CBM32
  GYM67_01310 [QYN59865.1]
GH105
  GYM67_00420 [QYN59722.1]
GH112
  GYM67_01290 (GnpA) [QYN59861.1]
GH115
  GYM67_08185 [QYN61030.1]
GH121
  GYM67_08975 [QYN61165.1]
GH127
  GYM67_06530 [QYN60749.1]
GH146
  GYM67_02435 [QYN60061.1]
  GYM67_03020 [QYN61272.1]
GH172
  GYM67_01825 [QYN59952.1]
GHnc
  GYM67_02090 [QYN59997.1]
GT2
  GYM67_00065 [QYN59664.1]
  GYM67_02165 [QYN60010.1]
  GYM67_06825 [QYN60800.1]
  GYM67_01320 [QYN59867.1]
  GYM67_01460 [QYN59893.1]
  GYM67_01330 [QYN59869.1]
  GYM67_06835 [QYN60802.1]
GT4
  GYM67_05485 [QYN60577.1]
  GYM67_06285 [QYN60710.1]
  GYM67_04595 [QYN60423.1]
  GYM67_01455 [QYN59892.1]
GT20
  GYM67_00595 (OtsB) [QYN59748.1]
GT28
  GYM67_02990 [QYN61270.1]
GT39
  GYM67_01000 [QYN59816.1]
GT51
  GYM67_08450 [QYN61077.1]
GT119
  GYM67_02985 [QYN60153.1]
  GYM67_00355 [QYN59709.1]
GTnc
  GYM67_05390 [QYN60563.1]
CE9
  GYM67_00490 (NagA) [QYN59734.1]
CBM50
  GYM67_02930 [QYN60144.1]
CBM50+CBM50
  GYM67_03850 [QYN61298.1]

This is Bifidobacterium asteroides ESL0447.